EMBL GEMs Chlorobium tepidum TLS: Arginine and proline metabolism
Organism: Chlorobium tepidum TLS
26 reactions and 20 genes.
The model file names no subsystems; reactions are grouped by the subsystem or pathway that their identifiers have in BiGG, VMH, KEGG or MetaCyc, so a group may be only a fragment of its pathway.

reaction | equation | compartment | EC | gene rule | PMID
AMPTASEPG: Aminopeptidase (pro-gly) | H2O + L-Prolinylglycine => Glycine + L-Proline | cytosol | - | NP_661949.1 or NP_662071.1 | -
CBPS: Carbamoyl-phosphate synthase (glutamine-hydrolysing) | 2 ATP + L-Glutamine + H2O + Bicarbonate => 2 ADP + Carbamoyl phosphate + L-Glutamate + 2 H+ + Phosphate | cytosol | 6.3.5.5 | NP_660972.1 or NP_662555.1 or (NP_660972.1 and NP_662555.1) | -
OCBT: Ornithine carbamoyltransferase | Carbamoyl phosphate + Ornithine <=> L-Citrulline + H+ + Phosphate | cytosol | 2.1.3.3 | NP_662003.1 | -
ARGSS: Argininosuccinate synthase | L-Aspartate + ATP + L-Citrulline => AMP + N(omega)-(L-Arginino)succinate + H+ + Diphosphate | cytosol | 6.3.4.5 | NP_662005.1 | -
ARGSL: Argininosuccinate lyase | N(omega)-(L-Arginino)succinate <=> L-Arginine + Fumarate | cytosol | 4.3.2.1 | NP_661946.1 | -
ARGDC: Arginine decarboxylase | L-Arginine + H+ => Agmatine + CO2 | cytosol | 4.1.1.19 | NP_661462.1 | -
ACGS: N-acetylglutamate synthase | Acetyl-CoA + L-Glutamate => N-Acetyl-L-glutamate + CoA + H+ | cytosol | 2.3.1.1 | NP_662001.1 or NP_663086.1 | -
ACGK: Acetylglutamate kinase | N-Acetyl-L-glutamate + ATP => N-Acetyl-L-glutamyl 5-phosphate + ADP | cytosol | 2.7.2.8 | NP_662002.1 | -
AGPR: N-acetyl-g-glutamyl-phosphate reductase | N-Acetyl-L-glutamate 5-semialdehyde + NADP+ + Phosphate <=> N-Acetyl-L-glutamyl 5-phosphate + H+ + NADPH | cytosol | 1.2.1.38 | NP_662000.1 | -
ACOTA: Acetylornithine transaminase | N2-Acetyl-L-ornithine + 2-Oxoglutarate <=> N-Acetyl-L-glutamate 5-semialdehyde + L-Glutamate | cytosol | 2.6.1.11 | NP_661271.1 | -
GLU5K: Glutamate 5-kinase | ATP + L-Glutamate => ADP + L-Glutamate 5-phosphate | cytosol | 2.7.2.11 | NP_662343.1 | -
G5SD: Glutamate-5-semialdehyde dehydrogenase | L-Glutamate 5-phosphate + H+ + NADPH => L-Glutamate 5-semialdehyde + NADP+ + Phosphate | cytosol | 1.2.1.41 | NP_662358.1 | -
G5SADs: L-glutamate 5-semialdehyde dehydratase (spontaneous) | L-Glutamate 5-semialdehyde => 1-Pyrroline-5-carboxylate + H+ + H2O | cytosol | - | none (spontaneous) | -
P5CR: Pyrroline-5-carboxylate reductase | 1-Pyrroline-5-carboxylate + 2 H+ + NADPH => NADP+ + L-Proline | cytosol | 1.5.1.2 | NP_660983.1 | -
P5CRx: Pyrroline-5-carboxylate reductase(nadh) | 1-Pyrroline-5-carboxylate + 2 H+ + NADH => NAD+ + L-Proline | cytosol | 1.5.99.8 | NP_660983.1 | -
UNK3: 2-keto-4-methylthiobutyrate transamination | L-Glutamate + 2-keto-4-methylthiobutyrate => 2-Oxoglutarate + L-Methionine | cytosol | 2.6.1.5, 2.6.1.57 | NP_662514.1 | -
ABTA: 4-aminobutyrate transaminase | 4-Aminobutanoate + 2-Oxoglutarate => L-Glutamate + Succinic semialdehyde | cytosol | 2.6.1.19 | - | -
SSALx: Succinate-semialdehyde dehydrogenase (NAD) | H2O + NAD+ + Succinic semialdehyde => 2 H+ + NADH + Succinate | cytosol | 1.2.1.24 | NP_662456.1 | -
SSALy: Succinate-semialdehyde dehydrogenase (NADP) | H2O + NADP+ + Succinic semialdehyde => 2 H+ + NADPH + Succinate | cytosol | 1.2.1.79 | NP_662456.1 | -
ORNTA: Ornithine transaminase | 2-Oxoglutarate + Ornithine => L-Glutamate + L-Glutamate 5-semialdehyde | cytosol | 2.6.1.13 | NP_661271.1 | -
PTRCTA: Putrescine Transaminase | 2-Oxoglutarate + Putrescine => 4-Aminobutanal + L-Glutamate | cytosol | 2.6.1.82 | - | -
ABUTD: Aminobutyraldehyde dehydrogenase | 4-Aminobutanal + H2O + NAD+ => 4-Aminobutanoate + 2 H+ + NADH | cytosol | 1.2.1.3 | NP_662763.1 | -
MTRK: 5-methylthioribose kinase | 5-Methylthio-D-ribose + ATP => ADP + H+ + 5-Methylthio-5-deoxy-D-ribose 1-phosphate | cytosol | 2.7.1.100 | - | -
MTRI: 5-methylthioribose-1-phosphate isomerase | 5-Methylthio-5-deoxy-D-ribose 1-phosphate <=> 5-Methylthio-5-deoxy-D-ribulose 1-phosphate | cytosol | 5.3.1.23 | NP_662695.1 | -
MDRPD: 5-Methylthio-5-deoxy-D-ribulose 1-phosphate dehydratase | 5-Methylthio-5-deoxy-D-ribulose 1-phosphate => H2O + 2,3-diketo-5-methylthio-1-phosphopentane | cytosol | 4.2.1.109 | - | -
DKMPPD3: 2,3-diketo-5-methylthio-1-phosphopentane degradation reaction | 3 H2O + 2 NAD+ + 2,3-diketo-5-methylthio-1-phosphopentane => Formate + 4 H+ + 2 NADH + Phosphate + 2-keto-4-methylthiobutyrate | cytosol | - | - | -

Genes: NP_662763.1, NP_662002.1, NP_662001.1, NP_663086.1, NP_661271.1, NP_662000.1, NP_661949.1, NP_662071.1, NP_661462.1, NP_661946.1, NP_662005.1, NP_660972.1, NP_662555.1, NP_662358.1, NP_662343.1, NP_662695.1, NP_662003.1, NP_660983.1, NP_662456.1, NP_662514.1